One subsystem of AGORA2 Actinomyces viscosus C505, a genome-scale metabolic model of Actinomyces viscosus C505, version 2.01: 4 reactions and 3 genes.

1. Dimethylallyltranstransferase, EC 2.5.1.1
   Dimethylallyl diphosphate + Isopentenyl diphosphate -> Geranyl diphosphate + Diphosphate  (cytosol)
   Genes: unknown gene and g.2332.peg.2439 and g.2332.peg.2439 and g.2332.peg.2439
   Rhea 22411; KEGG R01658; MetaNetX MNXR97512

2. Geranyltranstransferase, EC 2.5.1.10
   Geranyl diphosphate + Isopentenyl diphosphate -> Farnesyl diphosphate + Diphosphate  (cytosol)
   Genes: (unknown gene and g.2332.peg.2439 and g.2332.peg.2439 and g.2332.peg.2439) or g.2332.peg.2439
   Rhea 19364; KEGG R02003; MetaNetX MNXR99634

3. Farnesyltranstransferase, EC 2.5.1.29
   Farnesyl diphosphate + Isopentenyl diphosphate -> 2-trans,6-trans,10-trans-geranylgeranyl diphosphate(3-) + Diphosphate  (cytosol)
   Genes: g.2332.peg.2439
   MetaNetX MNXR55435

4. Farnesyltranstransferase (Trans, Trans, Cis-Geranylgeranyl Diphosphate-Generating), EC 2.5.1.-
   Farnesyl diphosphate + Isopentenyl diphosphate -> Diphosphate + trans,trans,cis-Geranylgeranyl diphosphate  (cytosol)
   Genes: g.2332.peg.2053 or g.2332.peg.1115
   MetaNetX MNXR99666

Subsystem: Cholesterol metabolism